Organism: Ligilactobacillus agilis DSM 20509. Proteins placed by automatic annotation (unreviewed entries).

Member: glucose-1-phosphate adenylyltransferase (EC 2.7.7.27). Genes: glgC (FC14_GL000911, A0A0R2AJN6)
  alpha-D-glucose 1-phosphate + ATP + H(+) = ADP-alpha-D-glucose + diphosphate [RHEA:12120]
Member: starch synthase (EC 2.4.1.21). Genes: glgA (FC14_GL000913, A0A0R2APB0)
  [(1->4)-alpha-D-glucosyl](n) + ADP-alpha-D-glucose = [(1->4)-alpha-D-glucosyl](n+1) + ADP + H(+) [RHEA:18189]
Other members. Genes: glgB (FC14_GL000910, A0A0R2AQS9)

Pathway: glycogen biosynthesis (glycan biosynthesis) in Ligilactobacillus agilis DSM 20509.
